Degradation of flavonoids - Nitratireductor rhodophyticola
KEGG pathway nrh00946
Organism: Nitratireductor rhodophyticola (Prokaryotes > Bacteria > Alphaproteobacteria > Nitratireductor)
Projected from a reference pathway through KEGG orthologs, so not all of it need apply to this organism.
Class: Metabolism > Biosynthesis of other secondary metabolites

Reactions
  Daidzin => Daidzein. Daidzin + H2O <=> Daidzein + beta-D-Glucose (R13051, EC 3.2.1.21). Catalysed by beta-glucosidase: T8J41_10965.
  Genistin => Genistein. Genistin + H2O <=> Genistein + beta-D-Glucose (R13052, EC 3.2.1.21). Catalysed by beta-glucosidase: T8J41_10965.
  Isoquercitrin => Quercetin. Isoquercitrin + H2O <=> Quercetin + beta-D-Glucose (R13065, EC 3.2.1.21). Catalysed by beta-glucosidase: T8J41_10965.
  Naringenin 7-O-beta-D-glucoside => Naringenin. Naringenin 7-O-beta-D-glucoside + H2O <=> Naringenin + beta-D-Glucose (R13081, EC 3.2.1.21). Catalysed by beta-glucosidase: T8J41_10965.
